Glycerophospholipid metabolism in Natrinema versiforme JCM 10478

Class: Membrane lipid metabolism. Proteins placed by automatic annotation (unreviewed entries).

Member: sn-glycerol-1-phosphate dehydrogenase (EC 1.1.1.261). Genes: egsA (C489_07510, L9Y387)
  sn-glycerol 1-phosphate + NAD(+) = dihydroxyacetone phosphate + NADH + H(+) [RHEA:21412]
  sn-glycerol 1-phosphate + NADP(+) = dihydroxyacetone phosphate + NADPH + H(+) [RHEA:21416]
Member: phosphoglycerol geranylgeranyltransferase (EC 2.5.1.41). Genes: C489_09812 (L9Y0K7)
  sn-glycerol 1-phosphate + (2E,6E,10E)-geranylgeranyl diphosphate = sn-3-O-(geranylgeranyl)glycerol 1-phosphate + diphosphate [RHEA:23404]
Member: CDP-2,3-bis-(O-geranylgeranyl)-sn-glycerol synthase (EC 2.7.7.67). Genes: carS (C489_08870, L9Y321)
  2,3-bis-O-(geranylgeranyl)-sn-glycerol 1-phosphate + CTP + H(+) = CDP-2,3-bis-O-(geranylgeranyl)-sn-glycerol + diphosphate [RHEA:25690]
